Type IVB secretion/DNA transfer system in Aeoliella mucimassa Pan181

Genome GCF_007748035.1 (Planctomycetota); 1 of 7 orthologous groups present.

- DotG, Type IVB secretion/DNA transfer system protein DotG/IcmE, contains pentapeptide repeats (COG1357): Pan181_RS04000 (WP_145245594.1, 651 aa), Pan181_RS04005 (WP_197528892.1, 323 aa), Pan181_RS04020 (WP_145245597.1, 727 aa), Pan181_RS09165 (WP_145246533.1, 823 aa), Pan181_RS10995 (WP_145246854.1, 647 aa)
Not found in this genome: DotC (COG6034), DotD (COG6035), DotE (COG6036), DotF (COG6037), DotH (COG6038), DotN (COG6039)
